Organism: Colletotrichum shisoi. Proteins placed by automatic annotation (unreviewed entries).

Sub-pathway: prephenate from chorismate
Step 1 of 1: chorismate mutase (EC 5.4.99.5). Genes: ARO7 (CSHISOI_03689, A0A5Q4BXJ7)
  chorismate = prephenate [RHEA:13897]

Pathway: prephenate biosynthesis (metabolic intermediate biosynthesis) in Colletotrichum shisoi.
